Ubiquinone and other terpenoid-quinone biosynthesis - Jiella pelagia
KEGG pathway jie00130
Organism: Jiella pelagia (Prokaryotes > Bacteria > Alphaproteobacteria > Jiella)
Derived from the reference map by orthology, which does not show that the pathway is active here.
Only part of this genome's gene assignments is listed here.
Class: Metabolism > Metabolism of cofactors and vitamins

Reactions
- 4-Hydroxybenzoate + all-trans-Polyprenyl diphosphate => 4-Hydroxy-3-polyprenylbenzoate. all-trans-Polyprenyl diphosphate + 4-Hydroxybenzoate <=> 4-Hydroxy-3-polyprenylbenzoate + Diphosphate (R05000, EC 2.5.1.39). Catalysed by 4-hydroxybenzoate polyprenyltransferase: ubiA (OH818_16340).
- 2-Methoxy-6-all-trans-polyprenyl-1,4-benzoquinol => 5-Methoxy-2-methyl-3-(all-trans-polyprenyl)benzene-1,4-diol. S-Adenosyl-L-methionine + 2-Methoxy-6-all-trans-polyprenyl-1,4-benzoquinol <=> S-Adenosyl-L-homocysteine + 5-Methoxy-2-methyl-3-(all-trans-polyprenyl)benzene-1,4-diol (R09737, EC 2.1.1.201). Catalysed by demethylmenaquinone methyltransferase / 2-methoxy-6-polyprenyl-1,4-benzoquinol methylase: ubiE (OH818_16210).
- Demethylmenaquinol => Menaquinol. Demethylmenaquinol + S-Adenosyl-L-methionine <=> Menaquinol + S-Adenosyl-L-homocysteine (R09736, EC 2.1.1.163). Catalysed by demethylmenaquinone methyltransferase / 2-methoxy-6-polyprenyl-1,4-benzoquinol methylase: ubiE.
- 2-Polyprenyl-6-hydroxyphenol => 2-Polyprenyl-6-methoxyphenol. 2-Polyprenyl-6-hydroxyphenol + S-Adenosyl-L-methionine <=> 2-Polyprenyl-6-methoxyphenol + S-Adenosyl-L-homocysteine (R08769, EC 2.1.1.222). Catalysed by 2-polyprenyl-6-hydroxyphenyl methylase / 3-demethylubiquinone-9 3-methyltransferase: ubiG (OH818_11160).
- 3-Demethylubiquinol => Ubiquinol. S-Adenosyl-L-methionine + 3-Demethylubiquinol <=> S-Adenosyl-L-homocysteine + Ubiquinol (R12657, EC 2.1.1.64). Catalysed by 2-polyprenyl-6-hydroxyphenyl methylase / 3-demethylubiquinone-9 3-methyltransferase: ubiG.
- Phylloquinone => Phylloquinol. Phylloquinone + NADH + H+ <=> Phylloquinol + NAD+ (R03816, EC 1.6.5.2). Catalysed by NAD(P)H dehydrogenase (quinone): wrbA (OH818_07855).
- Menaquinone => Menaquinol. Menaquinone + H+ + NADH <=> Menaquinol + NAD+ (R02964, EC 1.6.5.2). Catalysed by NAD(P)H dehydrogenase (quinone): wrbA.
- 2-Polyprenyl-6-methoxy-1,4-benzoquinone + S-Adenosyl-L-methionine <=> 2-Polyprenyl-3-methyl-6-methoxy-1,4-benzoquinone + S-Adenosyl-L-homocysteine (R08774). Catalysed by demethylmenaquinone methyltransferase / 2-methoxy-6-polyprenyl-1,4-benzoquinol methylase: ubiE.
